A KEGG organism pathway
Organism: Aromatoleum aromaticum (Prokaryotes > Bacteria > Betaproteobacteria > Aromatoleum)
Projected from a reference pathway through KEGG orthologs, so not all of it need apply to this organism.

[Reactions]
- L-Aspartate => 4-Phospho-L-aspartate. ATP + L-Aspartate <=> ADP + 4-Phospho-L-aspartate (R00480, EC 2.7.2.4). Catalysed by aspartate kinase: lysC (ebA637).
- Sulfate => Adenylyl sulfate. ATP + Sulfate <=> Diphosphate + Adenylyl sulfate (R00529, EC 2.7.7.4). Catalysed by sulfate adenylyltransferase subunit 1: cysN (ebA2628); sulfate adenylyltransferase subunit 2: cysD (ebA2625).
- Pyruvate + L-Aspartate 4-semialdehyde => (2S,4S)-4-Hydroxy-2,3,4,5-tetrahydrodipicolinate. L-Aspartate 4-semialdehyde + Pyruvate <=> (2S,4S)-4-Hydroxy-2,3,4,5-tetrahydrodipicolinate + H2O (R10147, EC 4.3.3.7). Catalysed by 4-hydroxy-tetrahydrodipicolinate synthase: dapA (ebA774).
- (2S,4S)-4-Hydroxy-2,3,4,5-tetrahydrodipicolinate => 2,3,4,5-Tetrahydrodipicolinate. 2,3,4,5-Tetrahydrodipicolinate + NAD+ + H2O <=> (2S,4S)-4-Hydroxy-2,3,4,5-tetrahydrodipicolinate + NADH + H+ (R04198, EC 1.17.1.8). Catalysed by 4-hydroxy-tetrahydrodipicolinate reductase: dapB (ebA4812).
- (2S,4S)-4-Hydroxy-2,3,4,5-tetrahydrodipicolinate => 2,3,4,5-Tetrahydrodipicolinate. 2,3,4,5-Tetrahydrodipicolinate + NADP+ + H2O <=> (2S,4S)-4-Hydroxy-2,3,4,5-tetrahydrodipicolinate + NADPH + H+ (R04199, EC 1.17.1.8). Catalysed by 4-hydroxy-tetrahydrodipicolinate reductase: dapB.

[Other genes on the map]
- asd (ebA4761): aspartate-semialdehyde dehydrogenase [K00133; EC 1.2.1.11]

The pathway described above: Monobactam biosynthesis - Aromatoleum aromaticum
KEGG pathway eba00261
Class: Metabolism > Biosynthesis of other secondary metabolites
